Hypericibacter-adhaerens (paromita98/RECONSTRUCTION-OF-GENOME-SCALE-METABOLIC-MODEL): adenosylcobalamin salvage from cobalamin
Organism: Hypericibacter adhaerens
4 reactions.

1. ATP:cob(I)yrinic acid-a,c-diamide Cobeta-adenosyltransferase (rxn03535_c0), EC 2.5.1.17
   ATP + Cob(I)yrinate diamide <=> Triphosphate + Adenosyl cobyrinate diamide  (cytosol)

2. ATP:cobinamide Cobeta-adenosyltransferase (rxn05029_c0), EC 2.5.1.17
   ATP + Cobinamide <=> Triphosphate + Adenosyl cobinamide  (cytosol)

3. ATP:cob(I)alamin Co-beta-adenosyltransferase (rxn08194_c0), EC 2.5.1.17
   ATP + Cbl <=> Triphosphate + Calomide  (cytosol)

4. cob(I)alamin adenosyltransferase (rxn10091_c0), EC 2.5.1.17
   H2O + ATP + Cbl => PPi + Phosphate + H+ + Calomide  (cytosol)